MapMan bin: RNA biosynthesis > transcriptional regulation > transcription factor (SAP)
Species: Olea europaea
Database: MapMan bin assignment (PLAZA 5.0)
Identifier: 15.5.46
Parent bin: RNA biosynthesis > transcriptional regulation

Genes assigned to this bin (4):
- Oeu021293.1
- Oeu027646.1
- Oeu032118.1
- Oeu052200.1
